# BGIOSGA004939 targets (part 4 of 8)

Organism: Oryza sativa Indica Group
Source: PlantRegMap
Method: promoter scan with the factor's binding motif, no further support

Genes with the motif in their promoter, continued:
BGIOSGA031600, BGIOSGA001744, BGIOSGA020733, BGIOSGA009109, BGIOSGA013955, BGIOSGA029178, BGIOSGA012222, BGIOSGA028665, BGIOSGA004203, BGIOSGA017468, BGIOSGA025045, BGIOSGA037462, BGIOSGA016630, BGIOSGA025935, BGIOSGA021559, BGIOSGA022554, BGIOSGA024773, BGIOSGA000754, BGIOSGA006687, BGIOSGA030492, BGIOSGA031608, BGIOSGA032237, BGIOSGA037710, BGIOSGA035124, BGIOSGA023981,
BGIOSGA020078, BGIOSGA027490, BGIOSGA016503, BGIOSGA013827, BGIOSGA029407, BGIOSGA034965, BGIOSGA005383, BGIOSGA018694, BGIOSGA026471, BGIOSGA010633, BGIOSGA023312, BGIOSGA005346, BGIOSGA006367, BGIOSGA023432, BGIOSGA039914, BGIOSGA006732, BGIOSGA007007, BGIOSGA026917, BGIOSGA037610, BGIOSGA026832, BGIOSGA019597, BGIOSGA005307, BGIOSGA010439, BGIOSGA015213, BGIOSGA007671,
BGIOSGA015348, BGIOSGA000294, BGIOSGA004694, BGIOSGA028560, BGIOSGA006918, BGIOSGA037821, BGIOSGA008427, BGIOSGA013743, BGIOSGA033263, BGIOSGA017358, BGIOSGA009007, BGIOSGA007195, BGIOSGA003125, BGIOSGA019048, BGIOSGA020727, BGIOSGA006384, BGIOSGA009908, BGIOSGA027672, BGIOSGA016184, BGIOSGA030797, BGIOSGA035628, BGIOSGA032299, BGIOSGA036400, BGIOSGA007552, BGIOSGA003393,
BGIOSGA018061, BGIOSGA015550, BGIOSGA009225, BGIOSGA034614, BGIOSGA012231, BGIOSGA032880, BGIOSGA035864, BGIOSGA034781, BGIOSGA003654, BGIOSGA009687, BGIOSGA039189, BGIOSGA019675, BGIOSGA025072, BGIOSGA023376, BGIOSGA015828, BGIOSGA004166, BGIOSGA016765, BGIOSGA011563, BGIOSGA010605, BGIOSGA009622, BGIOSGA001400, BGIOSGA008327, BGIOSGA035962, BGIOSGA017503, BGIOSGA004302,
BGIOSGA016616, BGIOSGA010460, BGIOSGA006616, BGIOSGA008920, BGIOSGA008335, BGIOSGA017582, BGIOSGA029734, BGIOSGA033644, BGIOSGA037085, BGIOSGA001472, BGIOSGA029370, BGIOSGA006205, BGIOSGA005771, BGIOSGA036729, BGIOSGA026614, BGIOSGA032407, BGIOSGA019796, BGIOSGA020701, BGIOSGA031569, BGIOSGA037301, BGIOSGA033291, BGIOSGA032682, BGIOSGA029874, BGIOSGA036202, BGIOSGA017878,
BGIOSGA036027, BGIOSGA008837, BGIOSGA029110, BGIOSGA029404, BGIOSGA034915, BGIOSGA030118, BGIOSGA034971, BGIOSGA018905, BGIOSGA015694, BGIOSGA004011, BGIOSGA029634, BGIOSGA031210, BGIOSGA012353, BGIOSGA011958, BGIOSGA018696, BGIOSGA023522, BGIOSGA022051, BGIOSGA026826, BGIOSGA035663, BGIOSGA035221, BGIOSGA007782, BGIOSGA021305, BGIOSGA013285, BGIOSGA015749, BGIOSGA037315,
BGIOSGA022826, BGIOSGA027963, BGIOSGA014547, BGIOSGA002195, BGIOSGA032161, BGIOSGA016493, BGIOSGA012597, BGIOSGA002762, BGIOSGA014060, BGIOSGA037058, BGIOSGA025480, BGIOSGA036300, BGIOSGA003165, BGIOSGA034959, BGIOSGA008396, BGIOSGA025043, BGIOSGA030188, BGIOSGA037905, BGIOSGA007903, BGIOSGA004866, BGIOSGA024518, BGIOSGA012590, BGIOSGA029472, BGIOSGA004120, BGIOSGA002103,
BGIOSGA025241, BGIOSGA009231, BGIOSGA009748, BGIOSGA028313, BGIOSGA002404, BGIOSGA031432, BGIOSGA014113, BGIOSGA018665, BGIOSGA029623, BGIOSGA032766, BGIOSGA008503, BGIOSGA009543, BGIOSGA022308, BGIOSGA040544, BGIOSGA016809, BGIOSGA016349, BGIOSGA024287, BGIOSGA008388, BGIOSGA008075, BGIOSGA013566, BGIOSGA012838, BGIOSGA036258, BGIOSGA027521, BGIOSGA021697, BGIOSGA039357,
BGIOSGA016314, BGIOSGA040032, BGIOSGA020619, BGIOSGA003600, BGIOSGA002318, BGIOSGA004647, BGIOSGA013478, BGIOSGA037770, BGIOSGA032670, BGIOSGA031609, BGIOSGA015309, BGIOSGA021136, BGIOSGA000249, BGIOSGA028415, BGIOSGA005815, BGIOSGA030318, BGIOSGA030547, BGIOSGA012726, BGIOSGA029128, BGIOSGA036890, BGIOSGA028968, BGIOSGA019614, BGIOSGA032428, BGIOSGA021194, BGIOSGA018807,
BGIOSGA008413, BGIOSGA031397, BGIOSGA026030, BGIOSGA001099, BGIOSGA021823, BGIOSGA004600, BGIOSGA009136, BGIOSGA026470, BGIOSGA004213, BGIOSGA013603, BGIOSGA030346, BGIOSGA021180, BGIOSGA028385, BGIOSGA016642, BGIOSGA035668, BGIOSGA009000, BGIOSGA028089, BGIOSGA002183, BGIOSGA000263, BGIOSGA026274, BGIOSGA027932, BGIOSGA018051, BGIOSGA027392, BGIOSGA006598, BGIOSGA020792,
BGIOSGA032066, BGIOSGA000227, BGIOSGA019625, BGIOSGA035837, BGIOSGA029066, BGIOSGA034831, BGIOSGA001377, BGIOSGA009003, BGIOSGA008476, BGIOSGA031402, BGIOSGA022069, BGIOSGA007686, BGIOSGA022353, BGIOSGA026306, BGIOSGA020765, BGIOSGA015740, BGIOSGA034807, BGIOSGA004402, BGIOSGA021023, BGIOSGA006455, BGIOSGA008730, BGIOSGA035681, BGIOSGA036976, BGIOSGA012657, BGIOSGA021541,
BGIOSGA027188, BGIOSGA015308, BGIOSGA031729, BGIOSGA012061, BGIOSGA030542, BGIOSGA002871, BGIOSGA014423, BGIOSGA017838, BGIOSGA023586, BGIOSGA011088, BGIOSGA022934, BGIOSGA021800, BGIOSGA032555, BGIOSGA033467, BGIOSGA010250, BGIOSGA021712, BGIOSGA024513, BGIOSGA010083, BGIOSGA004814, BGIOSGA034656, BGIOSGA028857, BGIOSGA036115, BGIOSGA000217, BGIOSGA006280, BGIOSGA027389,
BGIOSGA024432, BGIOSGA008288, BGIOSGA014205, BGIOSGA036390, BGIOSGA002286, BGIOSGA016203, BGIOSGA009546, BGIOSGA024949, BGIOSGA004950, BGIOSGA027169, BGIOSGA003455, BGIOSGA040481, BGIOSGA024203, BGIOSGA010123, BGIOSGA015794, BGIOSGA035971, BGIOSGA033034, BGIOSGA016024, BGIOSGA038137, BGIOSGA035302, BGIOSGA014951, BGIOSGA003460, BGIOSGA027896, BGIOSGA022383, BGIOSGA037098,
BGIOSGA001393, BGIOSGA029013, BGIOSGA019685, BGIOSGA036498, BGIOSGA039445, BGIOSGA036359, BGIOSGA033903, BGIOSGA033788, BGIOSGA017899, BGIOSGA015863, BGIOSGA004078, BGIOSGA039699, BGIOSGA032997, BGIOSGA021532, BGIOSGA023670, BGIOSGA017362, BGIOSGA002381, BGIOSGA034279, BGIOSGA026561, BGIOSGA023765, BGIOSGA016329, BGIOSGA036070, BGIOSGA014717, BGIOSGA020404, BGIOSGA027971,
BGIOSGA028530, BGIOSGA018624, BGIOSGA023814, BGIOSGA024482, BGIOSGA026964, BGIOSGA024107, BGIOSGA004222, BGIOSGA015069, BGIOSGA023050, BGIOSGA023774, BGIOSGA014306, BGIOSGA021164, BGIOSGA031659, BGIOSGA022971, BGIOSGA003528, BGIOSGA017469, BGIOSGA022504, BGIOSGA017075, BGIOSGA012629, BGIOSGA014311, BGIOSGA026178, BGIOSGA008659, BGIOSGA001310, BGIOSGA027533, BGIOSGA002130,
BGIOSGA035091, BGIOSGA019051, BGIOSGA025089, BGIOSGA003730, BGIOSGA010992, BGIOSGA018702, BGIOSGA019109, BGIOSGA012883, BGIOSGA012589, BGIOSGA023703, BGIOSGA013461, BGIOSGA034841, BGIOSGA031735, BGIOSGA028865, BGIOSGA013869, BGIOSGA030126, BGIOSGA035600, BGIOSGA008394, BGIOSGA025671, BGIOSGA018922, BGIOSGA009963, BGIOSGA005651, BGIOSGA028824, BGIOSGA003286, BGIOSGA009202,
BGIOSGA007386, BGIOSGA017343, BGIOSGA023051, BGIOSGA034341, BGIOSGA007888, BGIOSGA025729, BGIOSGA022333, BGIOSGA019974, BGIOSGA018654, BGIOSGA017633, BGIOSGA011227, BGIOSGA006430, BGIOSGA009547, BGIOSGA040394, BGIOSGA003632, BGIOSGA027565, BGIOSGA009088, BGIOSGA006908, BGIOSGA023052, BGIOSGA036196, BGIOSGA037624, BGIOSGA005435, BGIOSGA008329, BGIOSGA006821, BGIOSGA014321,
BGIOSGA012718, BGIOSGA036937, BGIOSGA028984, BGIOSGA024083, BGIOSGA012320, BGIOSGA031698, BGIOSGA022262, BGIOSGA021864, BGIOSGA024939, BGIOSGA020890, BGIOSGA010136, BGIOSGA008495, BGIOSGA031277, BGIOSGA017237, BGIOSGA005578, BGIOSGA030664, BGIOSGA010749, BGIOSGA036389, BGIOSGA034300, BGIOSGA033136, BGIOSGA022642, BGIOSGA001347, BGIOSGA017684, BGIOSGA012630, BGIOSGA003457,
BGIOSGA025731, BGIOSGA002588, BGIOSGA000735, BGIOSGA035013, BGIOSGA003934, BGIOSGA017630, BGIOSGA007292, BGIOSGA017226, BGIOSGA010194, BGIOSGA019400, BGIOSGA024652, BGIOSGA005030, BGIOSGA002065, BGIOSGA018612, BGIOSGA004467, BGIOSGA027257, BGIOSGA031522, BGIOSGA027868, BGIOSGA003719, BGIOSGA013517, BGIOSGA029101, BGIOSGA019692, BGIOSGA030252, BGIOSGA027273, BGIOSGA026847,
BGIOSGA020110, BGIOSGA023495, BGIOSGA007185, BGIOSGA027615, BGIOSGA036438, BGIOSGA035991, BGIOSGA036181, BGIOSGA036153, BGIOSGA013661, BGIOSGA001316, BGIOSGA033558, BGIOSGA030173, BGIOSGA035281, BGIOSGA009300, BGIOSGA015077, BGIOSGA023877, BGIOSGA023878, BGIOSGA004834, BGIOSGA018470, BGIOSGA008623, BGIOSGA011367, BGIOSGA005005, BGIOSGA012354, BGIOSGA018292, BGIOSGA038732,
BGIOSGA010143, BGIOSGA018543, BGIOSGA027919, BGIOSGA007517, BGIOSGA018634, BGIOSGA016957, BGIOSGA036680, BGIOSGA009145, BGIOSGA026805, BGIOSGA013341, BGIOSGA010166, BGIOSGA000079, BGIOSGA032049, BGIOSGA023219, BGIOSGA035608, BGIOSGA039874, BGIOSGA016695, BGIOSGA002862, BGIOSGA040138, BGIOSGA016587, BGIOSGA021542, BGIOSGA031820, BGIOSGA007699, BGIOSGA040733, BGIOSGA028463,
BGIOSGA040510, BGIOSGA028460, BGIOSGA003425, BGIOSGA023895, BGIOSGA037118, BGIOSGA017752, BGIOSGA009168, BGIOSGA007640, BGIOSGA009429, BGIOSGA034420, BGIOSGA034912, BGIOSGA019877, BGIOSGA025933, BGIOSGA006802, BGIOSGA028272, BGIOSGA011496, BGIOSGA003942, BGIOSGA010028, BGIOSGA009706, BGIOSGA001043, BGIOSGA001200, BGIOSGA017659, BGIOSGA029540, BGIOSGA032293, BGIOSGA028168,
BGIOSGA007562, BGIOSGA027477, BGIOSGA000412, BGIOSGA017964, BGIOSGA024827, BGIOSGA035919, BGIOSGA000861, BGIOSGA029813, BGIOSGA021368, BGIOSGA029806, BGIOSGA037725, BGIOSGA000204, BGIOSGA008251, BGIOSGA019873, BGIOSGA003530, BGIOSGA008844, BGIOSGA003823, BGIOSGA022886, BGIOSGA016574, BGIOSGA019840, BGIOSGA019983, BGIOSGA033230, BGIOSGA004086, BGIOSGA001936, BGIOSGA017178,
BGIOSGA035033, BGIOSGA034762, BGIOSGA007230, BGIOSGA032547, BGIOSGA014886, BGIOSGA001260, BGIOSGA026923, BGIOSGA013160, BGIOSGA023046, BGIOSGA024251, BGIOSGA029213, BGIOSGA035449, BGIOSGA000650, BGIOSGA029720, BGIOSGA018747, BGIOSGA028751, BGIOSGA026042, BGIOSGA034454, BGIOSGA003811, BGIOSGA009884, BGIOSGA014204, BGIOSGA012805, BGIOSGA034932, BGIOSGA005352, BGIOSGA016411,
BGIOSGA021197, BGIOSGA027311, BGIOSGA016298, BGIOSGA028066, BGIOSGA022336, BGIOSGA014975, BGIOSGA004660, BGIOSGA003347, BGIOSGA000423, BGIOSGA035642, BGIOSGA039891, BGIOSGA018691, BGIOSGA004738, BGIOSGA029985, BGIOSGA029619, BGIOSGA031959, BGIOSGA033829, BGIOSGA002330, BGIOSGA012303, BGIOSGA036074, BGIOSGA039835, BGIOSGA006623, BGIOSGA014508, BGIOSGA028056, BGIOSGA013180,
BGIOSGA017106, BGIOSGA012093, BGIOSGA015497, BGIOSGA024122, BGIOSGA003172, BGIOSGA026618, BGIOSGA038609, BGIOSGA010219, BGIOSGA008589, BGIOSGA033356, BGIOSGA011423, BGIOSGA024091, BGIOSGA000024, BGIOSGA034539, BGIOSGA033255, BGIOSGA023568, BGIOSGA008278, BGIOSGA027241, BGIOSGA016490, BGIOSGA019229, BGIOSGA004464, BGIOSGA027436, BGIOSGA014335, BGIOSGA019574, BGIOSGA008237,
BGIOSGA008262, BGIOSGA038268, BGIOSGA006446, BGIOSGA011773, BGIOSGA039429, BGIOSGA012601, BGIOSGA007608, BGIOSGA027865, BGIOSGA034068, BGIOSGA035006, BGIOSGA001442, BGIOSGA029567, BGIOSGA028758, BGIOSGA035879, BGIOSGA007024, BGIOSGA032222, BGIOSGA037510, BGIOSGA026070, BGIOSGA031270, BGIOSGA014146, BGIOSGA039577, BGIOSGA017385, BGIOSGA009595, BGIOSGA008252, BGIOSGA040238,
BGIOSGA032782, BGIOSGA014051, BGIOSGA035250, BGIOSGA000111, BGIOSGA029319, BGIOSGA029410, BGIOSGA017072, BGIOSGA040676, BGIOSGA015728, BGIOSGA025656, BGIOSGA017991, BGIOSGA014729, BGIOSGA006162, BGIOSGA035286, BGIOSGA013876, BGIOSGA002238, BGIOSGA007462, BGIOSGA011438, BGIOSGA023365, BGIOSGA011804, BGIOSGA007914, BGIOSGA040550, BGIOSGA030884, BGIOSGA007175, BGIOSGA023844,
BGIOSGA017456, BGIOSGA013412, BGIOSGA002854, BGIOSGA017236, BGIOSGA006587, BGIOSGA027682, BGIOSGA033128, BGIOSGA010636, BGIOSGA023444, BGIOSGA009732, BGIOSGA035047, BGIOSGA009352, BGIOSGA022523, BGIOSGA019980, BGIOSGA025251, BGIOSGA023370, BGIOSGA029136, BGIOSGA006443, BGIOSGA001314, BGIOSGA001965, BGIOSGA021360, BGIOSGA003898, BGIOSGA023966, BGIOSGA027224, BGIOSGA035814,
BGIOSGA001977, BGIOSGA008739, BGIOSGA036298, BGIOSGA027061, BGIOSGA017623, BGIOSGA033710, BGIOSGA031108, BGIOSGA024852, BGIOSGA029819, BGIOSGA025233, BGIOSGA031064, BGIOSGA031184, BGIOSGA003342, BGIOSGA016800, BGIOSGA012025, BGIOSGA015975, BGIOSGA009111, BGIOSGA012416, BGIOSGA020549, BGIOSGA025938, BGIOSGA019964, BGIOSGA001425, BGIOSGA034876, BGIOSGA034197, BGIOSGA000436,
BGIOSGA036423, BGIOSGA027029, BGIOSGA022933, BGIOSGA002239, BGIOSGA035834, BGIOSGA001818, BGIOSGA003644, BGIOSGA037251, BGIOSGA026026, BGIOSGA029521, BGIOSGA001759, BGIOSGA021733, BGIOSGA032875, BGIOSGA032165, BGIOSGA004002, BGIOSGA005769, BGIOSGA012963, BGIOSGA033406, BGIOSGA000563, BGIOSGA033197, BGIOSGA015825, BGIOSGA010961, BGIOSGA025028, BGIOSGA020854, BGIOSGA021516,
BGIOSGA028423, BGIOSGA032676, BGIOSGA009047, BGIOSGA030871, BGIOSGA023111, BGIOSGA029439, BGIOSGA009266, BGIOSGA022917, BGIOSGA017770, BGIOSGA002365, BGIOSGA022814, BGIOSGA003163, BGIOSGA031174, BGIOSGA036457, BGIOSGA002144, BGIOSGA008198, BGIOSGA034192, BGIOSGA012276, BGIOSGA028935, BGIOSGA024788, BGIOSGA010290, BGIOSGA021332, BGIOSGA028833, BGIOSGA040491, BGIOSGA003024,
BGIOSGA016590, BGIOSGA003742, BGIOSGA021639, BGIOSGA024940, BGIOSGA009654, BGIOSGA023476, BGIOSGA026802, BGIOSGA032684, BGIOSGA019275, BGIOSGA006092, BGIOSGA010555, BGIOSGA029043, BGIOSGA018954, BGIOSGA031940, BGIOSGA013970, BGIOSGA029858, BGIOSGA015127, BGIOSGA032249, BGIOSGA017773, BGIOSGA023397, BGIOSGA016865, BGIOSGA010415, BGIOSGA035620, BGIOSGA033995, BGIOSGA029713,
BGIOSGA021032, BGIOSGA027567, BGIOSGA031878, BGIOSGA007128, BGIOSGA031857, BGIOSGA014615, BGIOSGA001033, BGIOSGA002714, BGIOSGA036591, BGIOSGA029419, BGIOSGA006922, BGIOSGA031703, BGIOSGA005620, BGIOSGA023065, BGIOSGA013983, BGIOSGA025459, BGIOSGA034490, BGIOSGA016415, BGIOSGA013817, BGIOSGA021784, BGIOSGA026771, BGIOSGA005446, BGIOSGA037697, BGIOSGA030532, BGIOSGA020422,
BGIOSGA018068, BGIOSGA008718, BGIOSGA026184, BGIOSGA012886, BGIOSGA024902, BGIOSGA022084, BGIOSGA033560, BGIOSGA026406, BGIOSGA017434, BGIOSGA028281, BGIOSGA025357, BGIOSGA006799, BGIOSGA004158, BGIOSGA010256, BGIOSGA014980, BGIOSGA024457, BGIOSGA010036, BGIOSGA001010, BGIOSGA011518, BGIOSGA036863, BGIOSGA014626, BGIOSGA022356, BGIOSGA011093, BGIOSGA034966, BGIOSGA011602,
BGIOSGA007280, BGIOSGA036675, BGIOSGA022578, BGIOSGA000367, BGIOSGA009297, BGIOSGA031530, BGIOSGA029961, BGIOSGA003723, BGIOSGA020330, BGIOSGA020134, BGIOSGA024963, BGIOSGA029731, BGIOSGA030655, BGIOSGA030958, BGIOSGA019065, BGIOSGA000654, BGIOSGA000503, BGIOSGA027665, BGIOSGA022399, BGIOSGA030131, BGIOSGA021700, BGIOSGA002486, BGIOSGA020525, BGIOSGA001199, BGIOSGA021937,
BGIOSGA011026, BGIOSGA007193, BGIOSGA025272, BGIOSGA001360, BGIOSGA011908, BGIOSGA008798, BGIOSGA023140, BGIOSGA017628, BGIOSGA027353, BGIOSGA005891, BGIOSGA015482, BGIOSGA003134, BGIOSGA005745, BGIOSGA028598, BGIOSGA030415, BGIOSGA010137, BGIOSGA022111, BGIOSGA023285, BGIOSGA013857, BGIOSGA018839, BGIOSGA004849, BGIOSGA032858, BGIOSGA029939, BGIOSGA024582, BGIOSGA027614,
BGIOSGA013755, BGIOSGA023085, BGIOSGA013459, BGIOSGA013093, BGIOSGA013116, BGIOSGA005870, BGIOSGA036603, BGIOSGA030248, BGIOSGA004774, BGIOSGA003289, BGIOSGA012803, BGIOSGA028304, BGIOSGA017579, BGIOSGA031942, BGIOSGA032408, BGIOSGA001966, BGIOSGA028424, BGIOSGA021130, BGIOSGA013061, BGIOSGA022968, BGIOSGA007599, BGIOSGA022372, BGIOSGA038251, BGIOSGA028994, BGIOSGA023197,
BGIOSGA034177, BGIOSGA021753, BGIOSGA019928, BGIOSGA011311, BGIOSGA032385, BGIOSGA018293, BGIOSGA002578, BGIOSGA016140, BGIOSGA008513, BGIOSGA023941, BGIOSGA004450, BGIOSGA013555, BGIOSGA022927, BGIOSGA008021, BGIOSGA005056, BGIOSGA030669, BGIOSGA016295, BGIOSGA013523, BGIOSGA030759, BGIOSGA032502, BGIOSGA017736, BGIOSGA031196, BGIOSGA006776, BGIOSGA001355, BGIOSGA024087,
BGIOSGA027198, BGIOSGA034497, BGIOSGA002303, BGIOSGA033792, BGIOSGA003579, BGIOSGA017058, BGIOSGA024152, BGIOSGA026357, BGIOSGA022276, BGIOSGA019369, BGIOSGA012622, BGIOSGA032289, BGIOSGA037618, BGIOSGA037576, BGIOSGA008143, BGIOSGA025988, BGIOSGA037677, BGIOSGA036292, BGIOSGA000516, BGIOSGA000180, BGIOSGA005906, BGIOSGA023248, BGIOSGA003435, BGIOSGA022763, BGIOSGA002890,
BGIOSGA028995, BGIOSGA012225, BGIOSGA010962, BGIOSGA018680, BGIOSGA032605, BGIOSGA032314, BGIOSGA012302, BGIOSGA004763, BGIOSGA020428, BGIOSGA017301, BGIOSGA030891, BGIOSGA008462, BGIOSGA020296, BGIOSGA038357, BGIOSGA031249, BGIOSGA029052, BGIOSGA008664, BGIOSGA025521, BGIOSGA037135, BGIOSGA038958, BGIOSGA031752, BGIOSGA037880, BGIOSGA000275, BGIOSGA035578, BGIOSGA030217,
BGIOSGA035208, BGIOSGA024955, BGIOSGA012896, BGIOSGA010938, BGIOSGA029691, BGIOSGA008207, BGIOSGA030802, BGIOSGA021335, BGIOSGA007015, BGIOSGA006141, BGIOSGA013616, BGIOSGA020637, BGIOSGA010561, BGIOSGA021007, BGIOSGA007662, BGIOSGA023579, BGIOSGA034397, BGIOSGA001323, BGIOSGA033285, BGIOSGA016613, BGIOSGA010329, BGIOSGA035958, BGIOSGA039579, BGIOSGA028143, BGIOSGA039842,
BGIOSGA002963, BGIOSGA010013, BGIOSGA014773, BGIOSGA017523, BGIOSGA036372, BGIOSGA026708, BGIOSGA025934, BGIOSGA006256, BGIOSGA019868, BGIOSGA015017, BGIOSGA006880, BGIOSGA035813, BGIOSGA020866, BGIOSGA017054, BGIOSGA029300, BGIOSGA018505, BGIOSGA003676, BGIOSGA033219, BGIOSGA018387, BGIOSGA017335, BGIOSGA029608, BGIOSGA019416, BGIOSGA020087, BGIOSGA005795, BGIOSGA007226,
BGIOSGA029539, BGIOSGA027455, BGIOSGA021501, BGIOSGA014206, BGIOSGA014396, BGIOSGA003932, BGIOSGA025315, BGIOSGA017658, BGIOSGA038428, BGIOSGA023215, BGIOSGA014539, BGIOSGA001598, BGIOSGA024677, BGIOSGA017092, BGIOSGA012277, BGIOSGA012860, BGIOSGA023191, BGIOSGA021657, BGIOSGA018912, BGIOSGA026438, BGIOSGA010478, BGIOSGA035842, BGIOSGA006766, BGIOSGA037282, BGIOSGA025536,
BGIOSGA018614, BGIOSGA012595, BGIOSGA001512, BGIOSGA013269, BGIOSGA023772, BGIOSGA025625, BGIOSGA030568, BGIOSGA007090, BGIOSGA020294, BGIOSGA028157, BGIOSGA016812, BGIOSGA030646, BGIOSGA035387, BGIOSGA025972, BGIOSGA035236, BGIOSGA016321, BGIOSGA010859, BGIOSGA008405, BGIOSGA014210, BGIOSGA023326, BGIOSGA029726, BGIOSGA029207, BGIOSGA038126, BGIOSGA037309, BGIOSGA017214,
BGIOSGA016529, BGIOSGA025024, BGIOSGA003849, BGIOSGA005348, BGIOSGA016769, BGIOSGA013263, BGIOSGA020936, BGIOSGA006322, BGIOSGA007900, BGIOSGA019902, BGIOSGA012648, BGIOSGA017686, BGIOSGA011868, BGIOSGA029259, BGIOSGA000197, BGIOSGA037227, BGIOSGA014784, BGIOSGA023408, BGIOSGA015717, BGIOSGA011463, BGIOSGA021979, BGIOSGA015079, BGIOSGA019690, BGIOSGA020739, BGIOSGA004939,
BGIOSGA007882, BGIOSGA020302, BGIOSGA015318, BGIOSGA006422, BGIOSGA030472, BGIOSGA009406, BGIOSGA029054, BGIOSGA034181, BGIOSGA032403, BGIOSGA017747, BGIOSGA025345, BGIOSGA020858, BGIOSGA027009, BGIOSGA006486, BGIOSGA028868, BGIOSGA030074, BGIOSGA003042, BGIOSGA010409, BGIOSGA035266, BGIOSGA025080, BGIOSGA008746, BGIOSGA026396, BGIOSGA034500, BGIOSGA017006, BGIOSGA007247,
BGIOSGA009545, BGIOSGA015762, BGIOSGA031555, BGIOSGA008606, BGIOSGA034444, BGIOSGA035176, BGIOSGA022015, BGIOSGA007670, BGIOSGA011299, BGIOSGA033400, BGIOSGA002028, BGIOSGA033673, BGIOSGA017904, BGIOSGA037321, BGIOSGA036620, BGIOSGA039467, BGIOSGA035316, BGIOSGA021984, BGIOSGA027290, BGIOSGA025005, BGIOSGA022112, BGIOSGA003510, BGIOSGA037263, BGIOSGA027825, BGIOSGA011849,
BGIOSGA007270, BGIOSGA025020, BGIOSGA014245, BGIOSGA016058, BGIOSGA002431, BGIOSGA036782, BGIOSGA023906, BGIOSGA021969, BGIOSGA002266, BGIOSGA036010, BGIOSGA037754, BGIOSGA020152, BGIOSGA031534, BGIOSGA021751, BGIOSGA038759, BGIOSGA026079, BGIOSGA000597, BGIOSGA019084, BGIOSGA022955, BGIOSGA003324, BGIOSGA006181, BGIOSGA040450, BGIOSGA003640, BGIOSGA025196, BGIOSGA031524,
BGIOSGA032453, BGIOSGA019114, BGIOSGA010172, BGIOSGA007165, BGIOSGA020075, BGIOSGA011653, BGIOSGA026228, BGIOSGA017600, BGIOSGA010110, BGIOSGA039656, BGIOSGA009778, BGIOSGA028596, BGIOSGA023255, BGIOSGA027994, BGIOSGA019806, BGIOSGA005650, BGIOSGA009456, BGIOSGA038480, BGIOSGA010492, BGIOSGA033215, BGIOSGA034690, BGIOSGA000272, BGIOSGA002243, BGIOSGA036534, BGIOSGA031078,
BGIOSGA018217, BGIOSGA007633, BGIOSGA007545, BGIOSGA023517, BGIOSGA008888, BGIOSGA017340, BGIOSGA023565, BGIOSGA032939, BGIOSGA017465, BGIOSGA014050, BGIOSGA002005, BGIOSGA025246, BGIOSGA004526, BGIOSGA033156, BGIOSGA010975, BGIOSGA005003, BGIOSGA009419, BGIOSGA025031, BGIOSGA016471, BGIOSGA018227, BGIOSGA037416, BGIOSGA007023, BGIOSGA028594, BGIOSGA005338, BGIOSGA012608,
BGIOSGA025162, BGIOSGA000641, BGIOSGA026674, BGIOSGA034226, BGIOSGA008445, BGIOSGA007388, BGIOSGA015479, BGIOSGA013641, BGIOSGA013615, BGIOSGA002194, BGIOSGA017198, BGIOSGA033214, BGIOSGA034960, BGIOSGA036234, BGIOSGA029621, BGIOSGA036857, BGIOSGA024756, BGIOSGA016806, BGIOSGA011116, BGIOSGA021235, BGIOSGA021504, BGIOSGA026587, BGIOSGA008530, BGIOSGA022227, BGIOSGA009970,
BGIOSGA013280, BGIOSGA008162, BGIOSGA012917, BGIOSGA006190, BGIOSGA037028, BGIOSGA010928, BGIOSGA030518, BGIOSGA033427, BGIOSGA007203, BGIOSGA036986, BGIOSGA029440, BGIOSGA019888, BGIOSGA035073, BGIOSGA031484, BGIOSGA024995, BGIOSGA025412, BGIOSGA009103, BGIOSGA031828, BGIOSGA002694, BGIOSGA027962, BGIOSGA026095, BGIOSGA024634, BGIOSGA014087, BGIOSGA028859, BGIOSGA025672,
BGIOSGA013086, BGIOSGA016399, BGIOSGA040630, BGIOSGA034753, BGIOSGA000167, BGIOSGA037709, BGIOSGA007480, BGIOSGA031404, BGIOSGA031617, BGIOSGA032427, BGIOSGA019560, BGIOSGA040192, BGIOSGA021745, BGIOSGA009854, BGIOSGA005572, BGIOSGA036833, BGIOSGA025438, BGIOSGA036879, BGIOSGA015197, BGIOSGA012033, BGIOSGA004165, BGIOSGA006615, BGIOSGA026677, BGIOSGA007284, BGIOSGA036525,
BGIOSGA016111, BGIOSGA020325, BGIOSGA013622, BGIOSGA013840, BGIOSGA019622, BGIOSGA011659, BGIOSGA029411, BGIOSGA032792, BGIOSGA035203, BGIOSGA016331, BGIOSGA025259, BGIOSGA003765, BGIOSGA003408, BGIOSGA008952, BGIOSGA037735, BGIOSGA036728, BGIOSGA021523, BGIOSGA001902, BGIOSGA017433, BGIOSGA013499, BGIOSGA015028, BGIOSGA001195, BGIOSGA007579, BGIOSGA014107, BGIOSGA014127,
BGIOSGA028496, BGIOSGA029205, BGIOSGA027266, BGIOSGA013009, BGIOSGA013962, BGIOSGA015741, BGIOSGA030803, BGIOSGA014333, BGIOSGA037495, BGIOSGA029475, BGIOSGA037587, BGIOSGA003884, BGIOSGA021548, BGIOSGA018948, BGIOSGA018768, BGIOSGA006086, BGIOSGA006347, BGIOSGA033516, BGIOSGA013803, BGIOSGA016631, BGIOSGA035657, BGIOSGA014491, BGIOSGA012000, BGIOSGA001808, BGIOSGA006906,
BGIOSGA031309, BGIOSGA027812, BGIOSGA031635, BGIOSGA034498, BGIOSGA002516, BGIOSGA036529, BGIOSGA007657, BGIOSGA027308, BGIOSGA008259, BGIOSGA011581, BGIOSGA034266, BGIOSGA004645, BGIOSGA002668, BGIOSGA005073, BGIOSGA024067, BGIOSGA020112, BGIOSGA014280, BGIOSGA002712, BGIOSGA008205, BGIOSGA015124, BGIOSGA012743, BGIOSGA009510, BGIOSGA029058, BGIOSGA004325, BGIOSGA037620,
BGIOSGA032321, BGIOSGA036548, BGIOSGA008470, BGIOSGA026806, BGIOSGA033867, BGIOSGA028586, BGIOSGA007528, BGIOSGA037277, BGIOSGA009958, BGIOSGA009077, BGIOSGA027328, BGIOSGA002378, BGIOSGA003857, BGIOSGA010544, BGIOSGA010778, BGIOSGA018990, BGIOSGA019707, BGIOSGA024662, BGIOSGA032610, BGIOSGA032037, BGIOSGA020676, BGIOSGA004071, BGIOSGA007054, BGIOSGA001894, BGIOSGA031071,
BGIOSGA014960, BGIOSGA002787, BGIOSGA011876, BGIOSGA020688, BGIOSGA014745, BGIOSGA026585, BGIOSGA002367, BGIOSGA033749, BGIOSGA019887, BGIOSGA010877, BGIOSGA015481, BGIOSGA017861, BGIOSGA027488, BGIOSGA021771, BGIOSGA039769, BGIOSGA032908, BGIOSGA032011, BGIOSGA007567, BGIOSGA017476, BGIOSGA031009, BGIOSGA016568, BGIOSGA008805, BGIOSGA028083, BGIOSGA006123, BGIOSGA000489,
BGIOSGA006432, BGIOSGA012705, BGIOSGA006302, BGIOSGA016618, BGIOSGA031077, BGIOSGA021169, BGIOSGA040712, BGIOSGA009918, BGIOSGA029020, BGIOSGA001569, BGIOSGA029590, BGIOSGA022137, BGIOSGA019790, BGIOSGA031586, BGIOSGA020240, BGIOSGA003680, BGIOSGA005584, BGIOSGA000525, BGIOSGA028817, BGIOSGA035822, BGIOSGA007799, BGIOSGA003355, BGIOSGA007098, BGIOSGA036744, BGIOSGA012910,
BGIOSGA002083, BGIOSGA036308, BGIOSGA009221, BGIOSGA001871, BGIOSGA038679, BGIOSGA009649, BGIOSGA012698, BGIOSGA036739, BGIOSGA030005, BGIOSGA017608, BGIOSGA025194, BGIOSGA025626, BGIOSGA004665, BGIOSGA017534, BGIOSGA014128, BGIOSGA027848, BGIOSGA002075, BGIOSGA009837, BGIOSGA006285, BGIOSGA004343, BGIOSGA040040, BGIOSGA009276, BGIOSGA028952, BGIOSGA017603, BGIOSGA040669,
BGIOSGA003153, BGIOSGA025747, BGIOSGA023040, BGIOSGA006464, BGIOSGA001795, BGIOSGA021654, BGIOSGA023079, BGIOSGA012412, BGIOSGA011090, BGIOSGA034651, BGIOSGA020437, BGIOSGA022181, BGIOSGA022337, BGIOSGA025596, BGIOSGA009846, BGIOSGA028775, BGIOSGA010890, BGIOSGA017474, BGIOSGA011541, BGIOSGA002953, BGIOSGA032674, BGIOSGA020754, BGIOSGA033163, BGIOSGA034689, BGIOSGA036510,
BGIOSGA035334, BGIOSGA026666, BGIOSGA032062, BGIOSGA035779, BGIOSGA021735, BGIOSGA004748, BGIOSGA037387, BGIOSGA016884, BGIOSGA014471, BGIOSGA013421, BGIOSGA034217, BGIOSGA030155, BGIOSGA022527, BGIOSGA023904, BGIOSGA001272, BGIOSGA004702, BGIOSGA036431, BGIOSGA005430, BGIOSGA038434, BGIOSGA008909, BGIOSGA033284, BGIOSGA003254, BGIOSGA006381, BGIOSGA020320, BGIOSGA028121,
BGIOSGA022313, BGIOSGA009206, BGIOSGA027067, BGIOSGA002414, BGIOSGA024608, BGIOSGA000214, BGIOSGA003257, BGIOSGA011738, BGIOSGA032065, BGIOSGA029122, BGIOSGA001964, BGIOSGA036018, BGIOSGA016494, BGIOSGA030649, BGIOSGA019281, BGIOSGA004986, BGIOSGA039992, BGIOSGA030056, BGIOSGA001244, BGIOSGA022702, BGIOSGA035916, BGIOSGA031552, BGIOSGA008376, BGIOSGA028645, BGIOSGA025725,
BGIOSGA006235, BGIOSGA010854, BGIOSGA000849, BGIOSGA028788, BGIOSGA027363, BGIOSGA031109, BGIOSGA017501, BGIOSGA033455, BGIOSGA027759, BGIOSGA030837, BGIOSGA024011, BGIOSGA028580, BGIOSGA030719, BGIOSGA019175, BGIOSGA016505, BGIOSGA035980, BGIOSGA016278, BGIOSGA024374, BGIOSGA004902, BGIOSGA024735, BGIOSGA004245, BGIOSGA003296, BGIOSGA003668, BGIOSGA033687, BGIOSGA006709,
BGIOSGA027155, BGIOSGA029973, BGIOSGA009199, BGIOSGA004546, BGIOSGA002012, BGIOSGA038639, BGIOSGA023356, BGIOSGA012450, BGIOSGA001469, BGIOSGA023148, BGIOSGA027147, BGIOSGA027258, BGIOSGA008851, BGIOSGA004478, BGIOSGA001187, BGIOSGA009715, BGIOSGA026312, BGIOSGA023406, BGIOSGA033727, BGIOSGA038176, BGIOSGA034650, BGIOSGA005583, BGIOSGA023086, BGIOSGA008443, BGIOSGA019130,
BGIOSGA015238, BGIOSGA031377, BGIOSGA038170, BGIOSGA036526, BGIOSGA020663, BGIOSGA019906, BGIOSGA021834, BGIOSGA001210, BGIOSGA019996, BGIOSGA036552, BGIOSGA017591, BGIOSGA004239, BGIOSGA038294, BGIOSGA005448, BGIOSGA037125, BGIOSGA000360, BGIOSGA031233, BGIOSGA005405, BGIOSGA010835, BGIOSGA006041, BGIOSGA027735, BGIOSGA010666, BGIOSGA028052, BGIOSGA019203, BGIOSGA036187,
BGIOSGA035738, BGIOSGA037751, BGIOSGA023698, BGIOSGA013794, BGIOSGA011644, BGIOSGA004179, BGIOSGA003669, BGIOSGA014902, BGIOSGA002821, BGIOSGA019809, BGIOSGA036134, BGIOSGA011341, BGIOSGA023267, BGIOSGA036084, BGIOSGA037672, BGIOSGA006686, BGIOSGA033851, BGIOSGA016786, BGIOSGA025185, BGIOSGA009845, BGIOSGA020124, BGIOSGA009998, BGIOSGA037483, BGIOSGA017484, BGIOSGA018432,
BGIOSGA031049, BGIOSGA035501, BGIOSGA007870, BGIOSGA005515, BGIOSGA003750, BGIOSGA017104, BGIOSGA025910, BGIOSGA030882, BGIOSGA003354, BGIOSGA013996, BGIOSGA000989, BGIOSGA007058, BGIOSGA022150, BGIOSGA001803, BGIOSGA006375, BGIOSGA032668, BGIOSGA026014, BGIOSGA004522, BGIOSGA028726, BGIOSGA010081, BGIOSGA027095, BGIOSGA009299, BGIOSGA038472, BGIOSGA000083, BGIOSGA029774,
BGIOSGA028465, BGIOSGA002896, BGIOSGA016251, BGIOSGA002991, BGIOSGA005276, BGIOSGA038660, BGIOSGA021961, BGIOSGA011264, BGIOSGA006703, BGIOSGA011689, BGIOSGA020449, BGIOSGA028277, BGIOSGA037861, BGIOSGA001223, BGIOSGA023594, BGIOSGA030000, BGIOSGA004511, BGIOSGA007767, BGIOSGA005728, BGIOSGA034006, BGIOSGA010142, BGIOSGA035072, BGIOSGA002122, BGIOSGA000860, BGIOSGA030424,
BGIOSGA009796, BGIOSGA023616, BGIOSGA019451, BGIOSGA016902, BGIOSGA005636, BGIOSGA019701, BGIOSGA017759, BGIOSGA019364, BGIOSGA031105, BGIOSGA010707, BGIOSGA031945, BGIOSGA003102, BGIOSGA021382, BGIOSGA014312, BGIOSGA036039, BGIOSGA011223, BGIOSGA019376, BGIOSGA035894, BGIOSGA026446, BGIOSGA007553, BGIOSGA018803, BGIOSGA014141, BGIOSGA022400, BGIOSGA020692, BGIOSGA032760,
BGIOSGA003822, BGIOSGA030086, BGIOSGA023514, BGIOSGA015943, BGIOSGA015060, BGIOSGA004447, BGIOSGA013845, BGIOSGA014507, BGIOSGA009648, BGIOSGA021582, BGIOSGA016789, BGIOSGA019732, BGIOSGA026145, BGIOSGA025563, BGIOSGA002911, BGIOSGA032130, BGIOSGA033105, BGIOSGA031431, BGIOSGA008187, BGIOSGA003418, BGIOSGA003469, BGIOSGA014182, BGIOSGA032152, BGIOSGA016249, BGIOSGA040705,
BGIOSGA024802, BGIOSGA031852, BGIOSGA034922, BGIOSGA008421, BGIOSGA008165, BGIOSGA021655, BGIOSGA009400, BGIOSGA015087, BGIOSGA023863, BGIOSGA018224, BGIOSGA017279, BGIOSGA028434, BGIOSGA006017, BGIOSGA023422, BGIOSGA025758, BGIOSGA027856, BGIOSGA024060, BGIOSGA028909, BGIOSGA024020, BGIOSGA014373, BGIOSGA021390, BGIOSGA010131, BGIOSGA017895, BGIOSGA013943, BGIOSGA029768
